Organism: Halalkalibacter okhensis. Proteins placed by automatic annotation (unreviewed entries).

Member. Genes: LQ50_08440 (A0A0B0ILK0)
  (3R)-3-hydroxybutanoyl-CoA + [(3R)-hydroxybutanoate](n) = [(3R)-hydroxybutanoate](n+1) + CoA [RHEA:15405]

Pathway: poly-(R)-3-hydroxybutanoate biosynthesis (biopolymer metabolism) in Halalkalibacter okhensis.
